# Coenzyme metabolism > iron-sulfur cluster assembly machinery > cytosolic CIA system > assembly phase > scaffold protein (NBP35)

Organism: Chara braunii
Source: MapMan bin assignment (PLAZA 5.0)

Genes assigned to this bin (1):
- NBP35

Identifier: 7.11.3.1.2
Parent bin: Coenzyme metabolism > iron-sulfur cluster assembly machinery > cytosolic CIA system > assembly phase
